Gut microbiome atlas model msp_0591, a genome-scale metabolic model of unclassified Lachnoclostridium (metagenomic species pangenome msp_0591): subsystems with one or two reactions
The model file names no subsystems; reactions are grouped by the subsystem or pathway that their identifiers have in BiGG, VMH, KEGG or MetaCyc, so a group may be only a fragment of its pathway.

(aminomethyl)phosphonate degradation
- H2O + PPi => 2 Phosphate + 2 H+ in the cytosol. Pyrophosphate phosphohydrolase (EC 3.6.1.1), no gene assigned.

Taurine and hypotaurine metabolism
- Phosphate + Acetyl-CoA + H+ <=> CoA + Acetylphosphate in the cytosol. Acetyl-CoA:orthophosphate acetyltransferase (EC 2.3.1.8), no gene assigned.
- ADP + Acetylphosphate => ATP + Acetate + H+ in the cytosol. ATP:acetate phosphotransferase (EC 2.7.2.1, 2.7.2.15), no gene assigned.

superoxide radicals degradation
- 2 O2- => O2 + H2O2 in the cytosol. Superoxide:superoxide oxidoreductase (EC 1.15.1.1), no gene assigned.

glucose and glucose-1-phosphate degradation
- H2O + Glucose-1-phosphate => Phosphate + D-Glucose + H+ in the cytosol. D-Glucose-1-phosphate phosphohydrolase (EC 3.1.3.10), no gene assigned.

Carbon fixation pathways in prokaryotes
- Acetyl-CoA + Oxaloacetate => (3S)-Citryl-CoA in the cytosol. (3S)-Citryl-CoA oxaloacetate-lyase (EC 4.1.3.34), no gene assigned.

D-Alanine metabolism
- L-Alanine <=> D-Alanine in the cytosol. L-Alanine racemase (EC 5.1.1.1), no gene assigned.
- ATP + 2 D-Alanine => ADP + Phosphate + H+ + Ala-Ala in the cytosol. D-AlanineD-Alanine ligase (ADP-forming) (EC 6.3.2.4), no gene assigned.

Synthesis and degradation of ketone bodies
- HMG-CoA <=> Acetyl-CoA + Acetoacetate in the cytosol. (S)-3-Hydroxy-3-methylglutaryl-CoA acetoacetate-lyase (EC 4.1.3.4), no gene assigned.
- Succinyl-CoA + Acetoacetate <=> Succinate + Acetoacetyl-CoA in the cytosol. Succinyl-CoA:3-oxo-acid CoA-transferase (EC 2.8.3.5), no gene assigned.

Lysine degradation
- L-Lysine + H+ => CO2 + Cadaverine in the cytosol. L-Lysine carboxy-lyase (EC 4.1.1.18), no gene assigned.
- Glycine + 4-Trimethylammoniobutanal <=> 3-Hydroxy-N6,N6,N6-trimethyl-L-lysine in the cytosol. 5,10-Methylenetetrahydrofolate:glycine hydroxymethyltransferase (EC 2.1.2.1, 4.1.2.-), no gene assigned.

Sulfur metabolism
- H2O + 3-phosphoadenylylsulfate => Phosphate + H+ + APS in the cytosol. 3'-Phospho-5'-adenylyl sulfate 3'(2')-phosphohydrolase (EC 3.1.3.7), no gene assigned.
- H2O + O2 + S => H+ + Sulfite in the cytosol. Sulfur:oxygen oxidoreductase (EC 1.13.11.18), no gene assigned.

S-methyl-5-thio-alpha-D-ribose 1-phosphate degradation II
- MTTL + O-Acetyl-L-homoserine => Acetate + L-Methionine + H+ in the cytosol. O-Acetyl-L-homoserine acetate-lyase (adding methanethiol) (EC 2.5.1.49, 4.2.99.10), no gene assigned.

beta-Alanine metabolism
- Acrylyl-CoA + FADH2 => FAD + Propionyl-CoA in the cytosol. Propanoyl-CoA:(acceptor) 2,3-oxidoreductase (EC 1.3.99.3), no gene assigned.

Carbon fixation in photosynthetic organisms
- D-fructose-6-phosphate + Glyceraldehyde3-phosphate <=> D-Xylulose5-phosphate + D-Erythrose4-phosphate in the cytosol. D-Fructose 6-phosphate:D-glyceraldehyde-3-phosphate glycolaldehyde (EC 2.2.1.1), no gene assigned.
- Sedoheptulose 1,7-bisphosphate <=> Glycerone-phosphate + D-Erythrose4-phosphate in the cytosol. Sedoheptulose 1,7-bisphosphate D-glyceraldehyde-3-phosphate-lyase (EC 4.1.2.13), no gene assigned.

Biotin metabolism
- PPi + Biotinyl-5-AMP => ATP + H+ + BIOT in the cytosol. Biotin:CoA ligase (AMP-forming) (EC 6.2.1.11, 6.3.4.9, 6.3.4.10, 6.3.4.11, 6.3.4.15), no gene assigned.
- Biotinyl-5-AMP + Apo-[carboxylase] => AMP + Holo-[carboxylase] in the cytosol. Biotinyl-5'-AMP:apo-[carboxylase] ligase (AMP-forming) (EC 6.3.4.9, 6.3.4.10, 6.3.4.11, 6.3.4.15), no gene assigned.

Fatty acid elongation
- CoA + 3-Oxohexanoyl-CoA => Acetyl-CoA + Butyryl-CoA in the cytosol. Acetyl-CoA:acetyl-CoA C-acetyltransferase (EC 2.3.1.9, 2.3.1.16), no gene assigned.

succinoglycan biosynthesis
- UDP-galactose + Undecaprenylphosphate <=> UMP + alpha-D-Galactosyl-diphosphoundecaprenol in the cytosol. UDP galactose:undecaprenyl-phosphate galactose phosphotransferase (EC 2.7.8.6), no gene assigned.

D-arabinose degradation II
- D-Arabinose <=> D-Ribulose in the cytosol. D-Arabinose ketol-isomerase (EC 5.3.1.3), no gene assigned.

L-idonate degradation
- NADH + H+ + 5-Dehydrogluconate => NAD + GLCN in the cytosol. D-Gluconate:NAD+ 5-oxidoreductase (EC 1.1.1.69), no gene assigned.
- NADPH + H+ + 5-Dehydrogluconate => NADP + GLCN in the cytosol. D-Gluconate:NADP+ 5-oxidoreductase (EC 1.1.1.69), no gene assigned.

sedoheptulose bisphosphate bypass
- ATP + Sedoheptulose7-phosphate => ADP + Sedoheptulose 1,7-bisphosphate in the cytosol. ATP:Sedoheptulose 7-phosphate 1-phosphotransferase (EC 2.7.1.11), no gene assigned.

Retinol metabolism
- NADH + H+ + Retinal => NAD + Retinol in the cytosol. Retinol:NAD+ oxidoreductase (EC 1.1.1.105, 1.1.1.1), no gene assigned.

L-lysine biosynthesis I
- Pyruvate + L-Aspartate4-semialdehyde => 2 H2O + H+ + Dihydrodipicolinate in the cytosol. L-Aspartate-4-semialdehyde hydro-lyase (adding pyruvate and (EC 4.2.1.52), no gene assigned.

Cyanoamino acid metabolism
- H2O + (R)-Amygdalin => D-Glucose + (R)-Prunasin in the cytosol. amygdalin beta-glucosidase (EC 3.2.1.117), no gene assigned.
- H2O + (R)-Prunasin => D-Glucose + Mandelonitrile in the cytosol. (R)-Prunasin beta-D-glucohydrolase (EC 3.2.1.118), no gene assigned.

methylglyoxal degradation VI
- NADH + H+ + D-Lactaldehyde => NAD + (R)-1,2-Propanediol in the cytosol. (R)-Propane-1,2-diol:NAD+ oxidoreductase (EC 1.1.1.77), no gene assigned.

superpathway of seleno-compound metabolism
- O-Acetyl-L-serine + Selenide <=> Acetate + H+ + Selenocysteine in the cytosol. O3-Acetyl-L-serine acetate-lyase (adding hydrogen sulfide) (EC 2.5.1.47), no gene assigned.

lactose degradation II
- H2O + 3-Ketolactose => beta-D-Glucose + 3-Keto-beta-D-galactose in the cytosol. 3-Ketolactose galactohydrolase (EC 3.2.1.23), no gene assigned.

Phenylpropanoid biosynthesis
- H2O + beta-D-Glucosyl-2-coumarinate => D-Glucose + 2-Coumarinate in the cytosol. beta-D-Glucosyl-2-coumarinate glucohydrolase (EC 3.2.1.21), no gene assigned.
- S-Adenosyl-L-methionine + 5-Hydroxyferuloyl-CoA <=> S-Adenosyl-homocysteine + H+ + Sinapoyl-CoA in the cytosol. S-adenosyl-L-methionine:caffeoyl-CoA 3-O-methyltransferase (EC 2.1.1.104), no gene assigned.

Caprolactam degradation
- NADPH + H+ + 6-Oxohexanoate => NADP + 6-Hydroxyhexanoate in the cytosol. 6-Hydroxyhexanoate:NADP+ oxidoreductase (EC 1.1.1.2), no gene assigned.
- FADH2 + 5-Carboxy-2-pentenoyl-CoA => FAD + Adipyl-CoA in the cytosol. dicarboxylate acyl-coa dehydrogenase (c6:0) (EC 1.3.99.-), no gene assigned.

poly(ribitol phosphate) wall teichoic acid biosynthesis I (B. subtilis)
- UDP-N-acetyl-D-mannosamine + Undecaprenyl diphospho N-acetyl-glucosamine <=> UDP + N-Acetyl-beta-D-mannosaminyl-1,4-N-acetyl-D- glucosaminyldiphosphoundecaprenol in the cytosol. UDP-N-acetyl-D-mannosamine:N-acetyl-beta-D- (EC 2.4.1.187), no gene assigned.

Ascorbate and aldarate metabolism
- D-Mucic acid => H2O + 5-Dehydro-4-deoxy-D-glucarate in the cytosol. D-galactarate hydro-lyase (EC 4.2.1.42), no gene assigned.
- H2O + L-Galactose 1-phosphate => Phosphate + H+ + L-Galactose in the cytosol. rxn07489 (EC 3.1.3.-), no gene assigned.

Butirosin and neomycin biosynthesis
- NADPH + FMN + H+ => NADP + FMNH2 in the cytosol. FMNH2:NADP+ oxidoreductase (EC 1.5.1.29), no gene assigned.

Xylene degradation
- H2O + 2-Hydroxy-5-methyl-cis,cis-muconic semialdehyde => Formate + H+ + 2-Hydroxy-cis-hex-2,4-dienoate in the cytosol. 2-Hydroxy-5-methyl-cis,cis-muconic-semialdehyde formylhydrolase (EC 3.7.1.9), no gene assigned.

Biosynthesis of ansamycins
- ribose-5-phosphate + Aminofructose 6-phosphate => Sedoheptulose7-phosphate + Iminoerythrose 4-phosphate in the cytosol. sedoheptulose-7-phosphate:D-glyceraldehyde-3-phosphate (EC 2.2.1.1), no gene assigned.

Biosynthesis of vancomycin group antibiotics
- S-Adenosyl-L-methionine + dTDP-3-amino-2,3,6-trideoxy-D-threo-hexopyranos-4-ulose => S-Adenosyl-homocysteine + H+ + dTDP-3-amino-2,3,6-trideoxy-C-methyl-D-erythro-hexopyranos-4-ulose in the cytosol. rxn04476, no gene assigned.

Naphthalene degradation
- NADH + H+ + 1-Naphthaldehyde => NAD + 1-Naphthalenemethanol in the cytosol. alcohol:NAD+ oxidoreductase (EC 1.1.1.1), no gene assigned.
- NADH + H+ + 2-Naphthaldehyde => NAD + (2-Naphthyl)methanol in the cytosol. alcohol:NAD+ oxidoreductase (EC 1.1.1.1), no gene assigned.

Metabolism of xenobiotics by cytochrome P450
- NADP + 1,2-Dihydronaphthalene-1,2-diol => NADPH + H+ + 1,2-Naphthalenediol in the cytosol. 1,2-Dihydronaphthalene-1,2-diol dehydrogenase (EC 1.3.1.20), no gene assigned.
- NADH + H+ + Chloral hydrate => H2O + NAD + Trichloroethanol in the cytosol. Trichloroethanol:NAD+ oxidoreductase (EC 1.1.1.1), no gene assigned.

adenosylcobalamin biosynthesis II (aerobic)
- S-Adenosyl-homocysteine + H+ + Precorrin 2 => S-Adenosyl-L-methionine + Precorrin 1 in the cytosol. S-adenosyl-L-methionine:precorrin-1 C-methyltransferase (EC 2.1.1.107), no gene assigned.
- S-Adenosyl-homocysteine + H+ + Precorrin 1 => S-Adenosyl-L-methionine + UroporphyrinogenIII in the cytosol. S-adenosyl-L-methionine:uroporphyrinogen-III C-methyltransferase (EC 2.1.1.107), no gene assigned.

tetrahydropteridine recycling
- NAD + Tetrahydropteridine => NADH + H+ + Dihydropteridine in the cytosol. 5,6,7,8-tetrahydropteridine:NADH+ oxidoreductase (EC 1.5.1.34), no gene assigned.
- NADP + Tetrahydropteridine => NADPH + H+ + Dihydropteridine in the cytosol. 5,6,7,8-tetrahydropteridine:NADPH+ oxidoreductase (EC 1.5.1.34), no gene assigned.

long-chain fatty acid activation
- ATP + CoA + H+ + Myristic acid => PPi + AMP + Myristoyl-CoA in the cytosol. fatty-acid--CoA ligase (tetradecanoate) (EC 6.2.1.3), no gene assigned.

N-Glycan biosynthesis
- GDP-mannose + Dolichyl phosphate <=> GDP + Dolichyl phosphate D-mannose in the cytosol. GDPmannose:dolichyl-phosphate O-beta-D-mannosyltransferase (EC 2.4.1.83), no gene assigned.

S-adenosyl-L-methionine cycle I
- S-Ribosylhomocysteine => Homocysteine + 4-5-dihydroxy-2-3-pentanedione in the cytosol. S-(5-deoxy-D-ribos-5-yl)-L-homocysteine homocysteine-lyase (EC 4.4.1.21), no gene assigned.

Ether lipid metabolism
- Acyl-CoA + 1-Alkyl-sn-glycero-3-phosphate => CoA + 2-Acyl-1-alkyl-sn-glycero-3-phosphate in the cytosol. Acetyl-CoA:1-alkyl-sn-glycero-3-phosphate 2-O-acetyltransferase (EC 2.3.1.51), no gene assigned.

Glycosphingolipid biosynthesis - ganglio series
- H2O + GM2 => N-Acetyl-D-chondrosamine + GM3 in the cytosol. N-Acetyl-D-galactosaminyl-(N-acetylneuraminyl)-D-galactosyl-D- (EC 3.2.1.52), no gene assigned.

Penicillin and cephalosporin biosynthesis
- H2O + Penam => H+ + Penicilloic acid in the cytosol. Penicillin hydrolase (EC 3.5.2.6), no gene assigned.

UREA CYCLE
- 2 ATP + NH3 + H2CO3 => 2 ADP + Phosphate + H+ + Carbamoylphosphate in the cytosol. rxn07456 (EC 6.3.5.5), no gene assigned.

vancomycin resistance I
- H2O + Ala-Ala <=> 2 D-Alanine in the cytosol. D-Ala-D-Ala dipeptidase (EC 3.4.13.22, 3.4.17.14), no gene assigned.

Biosynthesis of unsaturated fatty acids
- NADPH + H+ + 3-Oxostearoyl-CoA => NADP + 3-Hydroxystearoyl-CoA in the cytosol. rxn07573 (EC 1.1.1.-), no gene assigned.

Tropane, piperidine and pyridine alkaloid biosynthesis
- PLCT + (E)-Cinnamoyl-CoA <=> (E)-Cinnamate + (R)-Phenyllactyl-CoA in the cytosol. (E)-cinnamoyl-CoA:(R)-phenyllactate CoA-transferase (EC 2.8.3.17), no gene assigned.

superpathway of fatty acid biosynthesis II (plant)
- NADH + H+ + (2E)-Hexadecenoyl-[acp] => NAD + Palmitoyl-ACP in the cytosol. enoyl-[acyl-carrier-protein] reductase (NADH) (n-C16:0) (EC 1.3.1.9), no gene assigned.

superpathway of branched chain amino acid biosynthesis
- NADPH + H+ + 2-Aceto-2-hydroxybutanoate => NADP + 2,3-Dihydroxy-3-methylvalerate in the cytosol. ketol-acid reductoisomerase (2-Acetolactate) (EC 1.1.1.86), no gene assigned.

superpathway of phospholipid biosynthesis I (bacteria)
- Glycerol-3-phosphate + strcoa => CoA + 1-octadecanoyl-sn-glycerol 3-phosphate in the cytosol. stearoyl-glycerol-3-phosphate O-acyltransferase (EC 2.3.1.15), no gene assigned.

Flavone and flavonol biosynthesis
- H2O + Luteolin 7-O-[beta-D-glucuronosyl-(1->2)-beta-D-glucuronide]-4'-O-beta-D- glucuronide => Glucuronate + Luteolin 7-O-beta-D-diglucuronide in the cytosol. beta-D-glucuronoside glucuronosohydrolase (EC 3.2.1.31), no gene assigned.

sulfide oxidation III (persulfide dioxygenase)
- H2O + O2 + S-Sulfanylglutathione => GSH + Sulfite in the cytosol. S-sulfanylglutathione:oxygen oxidoreductase (EC 1.13.11.18), no gene assigned.

ketogluconate metabolism
- NADP + L-Sorbosonate <=> NADPH + H+ + 2,5-diketo-D-gluconate in the cytosol. 2-dehydro-L-idonate:NADP+ 5-oxidoreductase (EC 1.1.1.274), no gene assigned.

ATP biosynthesis
- ADP [cytosol] + Phosphate [cytosol] + 4 H+ [extracellularC] => H2O [cytosol] + ATP [cytosol] + 3 H+ [cytosol]. ATP synthase (four protons for one ATP) (periplasm) (EC 3.6.3.14, 7.1.2.2), no gene assigned.

L-leucine degradation I
- ADP + Phosphate + Isovaleryl-CoA => ATP + CoA + Isovaleric acid in the cytosol. 4-Methyl-2-oxopentanoate:NAD+ oxidoreductase (EC 1.2.1.25), no gene assigned.